# Galactose metabolism - Sulfitobacter mediterraneus
KEGG pathway smed00052
Organism: Sulfitobacter mediterraneus (Prokaryotes > Bacteria > Alphaproteobacteria > Sulfitobacter)
The steps and any description are KEGG's general ones. This genome's genes are matched to them by orthology.
Class: Metabolism > Carbohydrate metabolism

## Galactonate degradation, De Ley-Doudoroff pathway, galactonate => glycerate-3P (module M00552, complete in this genome)
(1) D-Galactonate => 2-Dehydro-3-deoxy-D-galactonate. D-Galactonate <=> 2-Dehydro-3-deoxy-D-galactonate + H2O (R03033, EC 4.2.1.6). Catalysed by galactonate dehydratase: dgoD (JNX03_01680), JNX03_09190.
(2) 2-Dehydro-3-deoxy-D-galactonate => 2-Dehydro-3-deoxy-6-phospho-D-galactonate. ATP + 2-Dehydro-3-deoxy-D-galactonate <=> ADP + 2-Dehydro-3-deoxy-6-phospho-D-galactonate (R03387, EC 2.7.1.58). Catalysed by 2-dehydro-3-deoxygalactonokinase: JNX03_16725.
(3) 2-Dehydro-3-deoxy-6-phospho-D-galactonate => D-Glyceraldehyde 3-phosphate. 2-Dehydro-3-deoxy-6-phospho-D-galactonate <=> Pyruvate + D-Glyceraldehyde 3-phosphate (R01064, EC 4.1.2.21). Catalysed by 2-dehydro-3-deoxyphosphogalactonate aldolase: JNX03_16720.
(4) D-Glyceraldehyde 3-phosphate => 3-Phospho-D-glyceroyl phosphate. D-Glyceraldehyde 3-phosphate + Orthophosphate + NAD+ <=> 3-Phospho-D-glyceroyl phosphate + NADH + H+ (R01061, EC 1.2.1.12). Catalysed by glyceraldehyde 3-phosphate dehydrogenase (phosphorylating): gap (JNX03_03100), gap (JNX03_03110), gap (JNX03_17905).
(5) 3-Phospho-D-glyceroyl phosphate => 3-Phospho-D-glycerate. ATP + 3-Phospho-D-glycerate <=> ADP + 3-Phospho-D-glyceroyl phosphate (R01512, EC 2.7.2.3). Catalysed by phosphoglycerate kinase: JNX03_02970.

## Galactose degradation, Leloir pathway, galactose => alpha-D-glucose-1P (module M00632, partly present)
(1) D-Galactose <=> alpha-D-Galactose (R10619, EC 5.1.3.3). Catalysed by aldose 1-epimerase: JNX03_01690, JNX03_16970.
(2) alpha-D-Galactose => alpha-D-Galactose 1-phosphate. Reaction R01092. No gene is listed for this step.
(3) alpha-D-Galactose 1-phosphate + UDP-glucose <=> UDP-alpha-D-galactose + D-Glucose 1-phosphate. Reaction R00955. No gene is listed for this step.
(4) UDP-alpha-D-galactose <=> UDP-glucose. UDP-glucose <=> UDP-alpha-D-galactose (R00291, EC 5.1.3.2). Catalysed by UDP-glucose 4-epimerase: JNX03_04830, galE (JNX03_13155).

## Further reactions
- Galactitol => D-Tagatose. Galactitol + NAD+ <=> D-Tagatose + NADH + H+ (R02928, EC 1.1.1.16). Catalysed by galactitol 2-dehydrogenase / sorbitol dehydrogenase: JNX03_02275.
- D-Galactose => D-Galactono-1,4-lactone. D-Galactose + NAD+ <=> D-Galactono-1,4-lactone + NADH + H+ (R01094, EC 1.1.1.48). Catalysed by galactose dehydrogenase: JNX03_01685, JNX03_16730.
- D-Galactose => D-Galactono-1,4-lactone. D-Galactose + NADP+ <=> D-Galactono-1,4-lactone + NADPH + H+ (R01097, EC 1.1.1.120, 1.1.1.48). Catalysed by galactose dehydrogenase: JNX03_01685, JNX03_16730.
- Galactan => D-Galactose. Galactan + H2O <=> D-Galactose + Galactan (R01105, EC 3.2.1.23). Catalysed by beta-galactosidase: JNX03_16710.
- alpha-D-Galactosyl-(1->3)-1D-myo-inositol <=> D-Galactose + myo-Inositol. alpha-D-Galactosyl-(1->3)-1D-myo-inositol + H2O <=> myo-Inositol + D-Galactose (R01194, EC 3.2.1.22). Catalysed by alpha-galactosidase: JNX03_16740.
- Raffinose => Sucrose. Raffinose + H2O <=> D-Galactose + Sucrose (R01103, EC 3.2.1.22). Catalysed by alpha-galactosidase: JNX03_16740.
- Melibiose => D-Galactose + D-Glucose. Melibiose + H2O <=> D-Galactose + D-Glucose (R01101, EC 3.2.1.22). Catalysed by alpha-galactosidase: JNX03_16740.
- Stachyose => D-Galactose + Raffinose. Stachyose + H2O <=> Raffinose + D-Galactose (R03634, EC 3.2.1.22). Catalysed by alpha-galactosidase: JNX03_16740.
- D-Gal alpha 1->6D-Gal alpha 1->6D-Glucose => Melibiose + D-Galactose. D-Gal alpha 1->6D-Gal alpha 1->6D-Glucose + H2O <=> D-Galactose + Melibiose (R05549, EC 3.2.1.22). Catalysed by alpha-galactosidase: JNX03_16740.
- D-Glucose 1-phosphate <=> UDP-glucose. UTP + D-Glucose 1-phosphate <=> Diphosphate + UDP-glucose (R00289, EC 2.7.7.9). Catalysed by UTP--glucose-1-phosphate uridylyltransferase: galU (JNX03_13160).
- D-Glucose 1-phosphate <=> alpha-D-Glucose 6-phosphate (R00959, EC 5.4.2.2). Catalysed by phosphomannomutase / phosphoglucomutase: JNX03_08990.
- 3-beta-D-Galactosyl-sn-glycerol <=> Glycerol + D-Galactose. 3-beta-D-Galactosyl-sn-glycerol + H2O <=> D-Galactose + Glycerol (R01104, EC 3.2.1.22). Catalysed by alpha-galactosidase: JNX03_16740.
- Epimelibiose <=> D-Mannose + D-Galactose. Epimelibiose + H2O <=> D-Mannose + D-Galactose (R01329, EC 3.2.1.22). Catalysed by alpha-galactosidase: JNX03_16740.
- Melibiitol <=> D-Sorbitol + D-Galactose. Melibiitol + H2O <=> D-Sorbitol + D-Galactose (R02926, EC 3.2.1.22). Catalysed by alpha-galactosidase: JNX03_16740.

## Compounds on the reference map, across all species
UDP-glucose; D-Glucose; UDP-alpha-D-galactose; D-Fructose 6-phosphate; Sucrose; D-Fructose; D-Glucose 1-phosphate; Glycerone phosphate; Glycerol; D-Glyceraldehyde 3-phosphate; D-Galactose; myo-Inositol; D-Mannose; Lactose; alpha-D-Glucose; alpha-D-Galactose 1-phosphate; Raffinose; D-Glyceraldehyde; alpha-D-Glucose 6-phosphate; D-Sorbitol; D-Tagatose; D-Galactonate; alpha-D-Galactose; D-Tagatose 6-phosphate; D-Galactose 6-phosphate; N-Acetyl-D-galactosamine; 2-Dehydro-3-deoxy-D-galactonate; alpha-D-Galactosyl-(1->3)-1D-myo-inositol; 2-Dehydro-3-deoxy-6-phospho-D-galactonate; Stachyose; Galactitol; D-Galactosamine; D-Galactono-1,5-lactone; D-Galactono-1,4-lactone; UDP-alpha-D-galactofuranose; D-Tagatose 1,6-bisphosphate; Lactose 6'-phosphate; Melibiitol; Epimelibiose; 3-beta-D-Galactosyl-sn-glycerol; Melibiose; D-Gal alpha 1->6D-Gal alpha 1->6D-Glucose; Galactan; Galactitol 1-phosphate; N-Acetyl-D-galactosamine 6-phosphate; D-Galactosamine 6-phosphate

## Modules complete in this genome
- Galactonate degradation, De Ley-Doudoroff pathway, galactonate => glycerate-3P (M00552)

## Related pathways
- Glycolysis / Gluconeogenesis; Pentose phosphate pathway; Pentose and glucuronate interconversions; Fructose and mannose metabolism; Amino sugar and nucleotide sugar metabolism
